CMP-3-deoxy-D-manno-octulosonate biosynthesis in Herbaspirillum aquaticum

Class: Nucleotide-sugar biosynthesis. Proteins placed by automatic annotation (unreviewed entries).

Sub-pathway: CMP-3-deoxy-D-manno-octulosonate from 3-deoxy-D-manno-octulosonate and CTP
Step 1 of 1: 3-deoxy-manno-octulosonate cytidylyltransferase (EC 2.7.7.38). Genes: kdsB (CEJ45_11310, A0A225SU53)
  3-deoxy-alpha-D-manno-oct-2-ulosonate + CTP = CMP-3-deoxy-beta-D-manno-octulosonate + diphosphate [RHEA:23448]
